# Folate biosynthesis - Roseateles amylovorans
KEGG pathway roi00790
Organism: Roseateles amylovorans (Prokaryotes > Bacteria > Betaproteobacteria > Roseateles)
Genes are placed on KEGG's reference pathway by orthology. The organism may not use every step.
Only part of this genome's gene assignments is listed here.
Class: Metabolism > Metabolism of cofactors and vitamins

PreQ1 biosynthesis, GTP => 7-Aminomethyl-7-deazaguanine (module M00988, complete in this genome):
(1) GTP => Formamidopyrimidine nucleoside triphosphate. GTP + H2O <=> Formamidopyrimidine nucleoside triphosphate (R00428, EC 3.5.4.16). Catalysed by GTP cyclohydrolase IA: N4261_24370.
(2) Formamidopyrimidine nucleoside triphosphate => 2,5-Diaminopyrimidine nucleoside triphosphate. Formamidopyrimidine nucleoside triphosphate + H2O <=> 2,5-Diaminopyrimidine nucleoside triphosphate + Formate (R05046, EC 3.5.4.16). Catalysed by GTP cyclohydrolase IA: N4261_24370.
(3) 2,5-Diaminopyrimidine nucleoside triphosphate <=> 2,5-Diamino-6-(5'-triphosphoryl-3',4'-trihydroxy-2'-oxopentyl)-amino-4-oxopyrimidine (R05048, EC 3.5.4.16). Catalysed by GTP cyclohydrolase IA: N4261_24370.
(4) 2,5-Diamino-6-(5'-triphosphoryl-3',4'-trihydroxy-2'-oxopentyl)-amino-4-oxopyrimidine => 7,8-Dihydroneopterin 3'-triphosphate. 7,8-Dihydroneopterin 3'-triphosphate + H2O <=> 2,5-Diamino-6-(5'-triphosphoryl-3',4'-trihydroxy-2'-oxopentyl)-amino-4-oxopyrimidine (R04639, EC 3.5.4.16). Catalysed by GTP cyclohydrolase IA: N4261_24370.
(5) 7,8-Dihydroneopterin 3'-triphosphate => 6-Carboxy-5,6,7,8-tetrahydropterin. 7,8-Dihydroneopterin 3'-triphosphate + H2O <=> 6-Carboxy-5,6,7,8-tetrahydropterin + Acetaldehyde + Triphosphate (R09959, EC 4.1.2.50). Catalysed by 6-pyruvoyltetrahydropterin/6-carboxytetrahydropterin synthase: N4261_00445.
(6) 6-Carboxy-5,6,7,8-tetrahydropterin => 7-Carboxy-7-carbaguanine. 6-Carboxy-5,6,7,8-tetrahydropterin <=> 7-Carboxy-7-carbaguanine + Ammonia (R10002, EC 4.3.99.3). Catalysed by 7-carboxy-7-deazaguanine synthase: queE (N4261_00450).
(7) 7-Carboxy-7-carbaguanine => 7-Cyano-7-carbaguanine. 2 ATP + Ammonia + 7-Carboxy-7-carbaguanine <=> 2 AMP + 2 Diphosphate + 7-Cyano-7-carbaguanine (R09978, EC 6.3.4.20). Catalysed by 7-cyano-7-deazaguanine synthase: queC (N4261_24345).
(8) 7-Cyano-7-carbaguanine => 7-Aminomethyl-7-carbaguanine. 7-Aminomethyl-7-carbaguanine + 2 NADP+ <=> 7-Cyano-7-carbaguanine + 2 NADPH + 2 H+ (R07605, EC 1.7.1.13). Catalysed by 7-cyano-7-deazaguanine reductase: queF (N4261_10460).

Molybdenum cofactor biosynthesis, GTP => molybdenum cofactor (module M00880, complete in this genome):
(1) GTP => (8S)-3',8-Cyclo-7,8-dihydroguanosine 5'-triphosphate. GTP + S-Adenosyl-L-methionine + Reduced acceptor <=> (8S)-3',8-Cyclo-7,8-dihydroguanosine 5'-triphosphate + 5'-Deoxyadenosine + L-Methionine + Acceptor (R09394, EC 4.1.99.22). Catalysed by GTP 3',8-cyclase: moaA (N4261_08570).
(2) (8S)-3',8-Cyclo-7,8-dihydroguanosine 5'-triphosphate => Precursor Z. (8S)-3',8-Cyclo-7,8-dihydroguanosine 5'-triphosphate + H2O <=> Precursor Z + Diphosphate (R11372, EC 4.6.1.17). Catalysed by cyclic pyranopterin monophosphate synthase: moaC (N4261_25070).
(3) Precursor Z => Molybdopterin. Precursor Z + 2 Thiocarboxy-[sulfur-carrier protein] <=> Molybdopterin + 2 Sulfur-carrier protein (R09395, EC 2.8.1.12). Catalysed by molybdopterin synthase catalytic subunit: N4261_11775.
(4) Molybdopterin => Adenylated molybdopterin. ATP + Molybdopterin <=> Diphosphate + Adenylated molybdopterin (R09726, EC 2.7.7.75). Catalysed by molybdopterin adenylyltransferase: mog (N4261_11165).
(5) Adenylated molybdopterin => Molybdoenzyme molybdenum cofactor. Adenylated molybdopterin + Molybdate <=> Molybdoenzyme molybdenum cofactor + AMP + H2O (R09735, EC 2.10.1.1). Catalysed by molybdopterin molybdotransferase: N4261_11680.

Tetrahydrofolate biosynthesis, GTP => THF (module M00126, partly present):
(1) GTP => Formamidopyrimidine nucleoside triphosphate. Reaction R00428 (N4261_24370), as in step 1 of module M00988.
(2) Formamidopyrimidine nucleoside triphosphate => 2,5-Diaminopyrimidine nucleoside triphosphate. Reaction R05046 (N4261_24370), as in step 2 of module M00988.
(3) 2,5-Diaminopyrimidine nucleoside triphosphate => 2,5-Diamino-6-(5'-triphosphoryl-3',4'-trihydroxy-2'-oxopentyl)-amino-4-oxopyrimidine. Reaction R05048 (N4261_24370), as in step 3 of module M00988.
(4) 2,5-Diamino-6-(5'-triphosphoryl-3',4'-trihydroxy-2'-oxopentyl)-amino-4-oxopyrimidine => 7,8-Dihydroneopterin 3'-triphosphate. Reaction R04639 (N4261_24370), as in step 4 of module M00988.
(5) 7,8-Dihydroneopterin 3'-triphosphate => Dihydroneopterin phosphate. Reaction R04638.
(6) Dihydroneopterin phosphate => 7,8-Dihydroneopterin. Reaction R04621.
  Alternative to steps 5-6: 7,8-Dihydroneopterin 3'-triphosphate => 7,8-Dihydroneopterin. 7,8-Dihydroneopterin 3'-triphosphate + 3 H2O <=> 7,8-Dihydroneopterin + 3 Orthophosphate (R04620, EC 3.1.3.1). Catalysed by alkaline phosphatase: N4261_23265; alkaline phosphatase D: N4261_09500.
(7) 7,8-Dihydroneopterin => 6-(Hydroxymethyl)-7,8-dihydropterin. Reaction R03504.
(8) 6-(Hydroxymethyl)-7,8-dihydropterin => 6-Hydroxymethyl-7,8-dihydropterin diphosphate. ATP + 6-(Hydroxymethyl)-7,8-dihydropterin <=> AMP + 6-Hydroxymethyl-7,8-dihydropterin diphosphate (R03503, EC 2.7.6.3). Catalysed by 2-amino-4-hydroxy-6-hydroxymethyldihydropteridine diphosphokinase: folK (N4261_11385).
(9) From the product of step 7: 6-(Hydroxymethyl)-7,8-dihydropterin => Dihydropteroate. 6-(Hydroxymethyl)-7,8-dihydropterin + 4-Aminobenzoate <=> Dihydropteroate + H2O (R03066, EC 2.5.1.15). Catalysed by dihydropteroate synthase: folP (N4261_15410).
(10) From the product of step 8: 6-Hydroxymethyl-7,8-dihydropterin diphosphate => Dihydropteroate. 6-Hydroxymethyl-7,8-dihydropterin diphosphate + 4-Aminobenzoate <=> Diphosphate + Dihydropteroate (R03067, EC 2.5.1.15). Catalysed by dihydropteroate synthase: folP.
(11) Dihydropteroate => Dihydrofolate. ATP + Dihydropteroate + L-Glutamate <=> ADP + Orthophosphate + Dihydrofolate (R02237, EC 6.3.2.12, 6.3.2.17). Catalysed by dihydrofolate synthase / folylpolyglutamate synthase: folC (N4261_10340).
(12) Dihydrofolate <=> Tetrahydrofolate. Tetrahydrofolate + NAD+ <=> Dihydrofolate + NADH + H+ (R00936, EC 1.5.1.3). Catalysed by dihydrofolate reductase: N4261_10885. Alternatively: Tetrahydrofolate + NADP+ <=> Dihydrofolate + NADPH + H+ (R00939, EC 1.5.1.3). Catalysed by dihydrofolate reductase: N4261_10885.

Further reactions:
  GTP => 2,5-Diamino-6-(5-phospho-D-ribosylamino)pyrimidin-4(3H)-one. GTP + 4 H2O <=> Formate + 2,5-Diamino-6-(5-phospho-D-ribosylamino)pyrimidin-4(3H)-one + 2 Orthophosphate (R00425, EC 3.5.4.25). Catalysed by GTP cyclohydrolase II: ribA (N4261_25710); 3,4-dihydroxy 2-butanone 4-phosphate synthase / GTP cyclohydrolase II: ribBA (N4261_10675).
  7,8-Dihydroneopterin 3'-triphosphate => 6-Pyruvoyltetrahydropterin. 7,8-Dihydroneopterin 3'-triphosphate <=> 6-Pyruvoyltetrahydropterin + Triphosphate (R04286, EC 4.2.3.12). Catalysed by 6-pyruvoyltetrahydropterin/6-carboxytetrahydropterin synthase: N4261_00445.
  Dihydrofolate <=> Folate. Dihydrofolate + NAD+ <=> Folate + NADH + H+ (R02235, EC 1.5.1.3). Catalysed by dihydrofolate reductase: N4261_10885.
  Folate => Tetrahydrofolate. Tetrahydrofolate + 2 NAD+ <=> Folate + 2 NADH + 2 H+ (R00937, EC 1.5.1.3). Catalysed by dihydrofolate reductase: N4261_10885.
  Tetrahydrofolate <=> THF-L-glutamate. ATP + Tetrahydrofolate + L-Glutamate <=> ADP + Orthophosphate + THF-L-glutamate (R00942, EC 6.3.2.17). Catalysed by dihydrofolate synthase / folylpolyglutamate synthase: folC.
  Folate => Tetrahydrofolate. Tetrahydrofolate + 2 NADP+ <=> Folate + 2 NADPH + 2 H+ (R00940, EC 1.5.1.3). Catalysed by dihydrofolate reductase: N4261_10885.
  Dihydrofolate <=> Folate. Dihydrofolate + NADP+ <=> Folate + NADPH + H+ (R02236, EC 1.5.1.3). Catalysed by dihydrofolate reductase: N4261_10885.
  7,8-Dihydrobiopterin => Tetrahydrobiopterin. Tetrahydrobiopterin + NADP+ <=> 7,8-Dihydrobiopterin + NADPH + H+ (R11765, EC 1.5.1.3). Catalysed by dihydrofolate reductase: N4261_10885.
  Molybdoenzyme molybdenum cofactor => Guanylyl molybdenum cofactor. Molybdoenzyme molybdenum cofactor + GTP <=> Guanylyl molybdenum cofactor + Diphosphate (R11581, EC 2.7.7.77). Catalysed by molybdenum cofactor guanylyltransferase: mobA (N4261_08565).
  Molybdoenzyme molybdenum cofactor => Cytidylyl molybdenum cofactor. Molybdoenzyme molybdenum cofactor + CTP <=> Cytidylyl molybdenum cofactor + Diphosphate (R11582, EC 2.7.7.76). Catalysed by molybdenum cofactor cytidylyltransferase: N4261_10775.
  THF-polyglutamate <=> THF-polyglutamate. ATP + THF-polyglutamate(n) + L-Glutamate <=> ADP + Orthophosphate + THF-polyglutamate(n+1) (R04241, EC 6.3.2.17). Catalysed by dihydrofolate synthase / folylpolyglutamate synthase: folC.

Modules complete in this genome:
  Molybdenum cofactor biosynthesis, GTP => molybdenum cofactor (M00880)
  PreQ1 biosynthesis, GTP => 7-Aminomethyl-7-deazaguanine (M00988)
